DTTP biosynthesis in Allotamlana fucoidanivorans

Class: Pyrimidine metabolism. Proteins placed by automatic annotation (unreviewed entries).

Member: thymidylate synthase (EC 2.1.1.45). Genes: thyA (FGF67_13660, A0A5C4SI98)
  dUMP + (6R)-5,10-methylene-5,6,7,8-tetrahydrofolate = 7,8-dihydrofolate + dTMP [RHEA:12104]
